A KEGG organism pathway
Organism: Ralstonia syzygii subsp. celebesensis (Prokaryotes > Bacteria > Betaproteobacteria > Ralstonia)
The steps and any description are KEGG's general ones. This genome's genes are matched to them by orthology.
Only part of this genome's gene assignments is listed here.

## Reaction sequence 1 (genes listed for only part of it)
1. Pyruvate => (R)-2-Methylmalate. Reaction R07399.
2. (R)-2-Methylmalate <=> 2-Methylmaleate. (R)-2-Methylmalate <=> 2-Methylmaleate + H2O (R03896, EC 4.2.1.35). Catalysed by 3-isopropylmalate/(R)-2-methylmalate dehydratase large subunit: leuC (JK151_21210); 3-isopropylmalate/(R)-2-methylmalate dehydratase small subunit: leuD (JK151_21205).
3. 2-Methylmaleate <=> D-erythro-3-Methylmalate. 2-Methylmaleate + H2O <=> D-erythro-3-Methylmalate (R03898, EC 4.2.1.35). Catalysed by 3-isopropylmalate/(R)-2-methylmalate dehydratase large subunit: leuC; 3-isopropylmalate/(R)-2-methylmalate dehydratase small subunit: leuD.
4. D-erythro-3-Methylmalate <=> 2-Oxobutanoate. 2-Oxobutanoate + CO2 + NADH + H+ <=> D-erythro-3-Methylmalate + NAD+ (R00994, EC 1.1.1.85). Catalysed by 3-isopropylmalate dehydrogenase: leuB (JK151_21200).

## Further reactions
Pyruvate => Parapyruvate. Parapyruvate <=> 2 Pyruvate (R00008, EC 4.1.3.17). Catalysed by 4-hydroxy-4-methyl-2-oxoglutarate aldolase: JK151_12010.
Pyruvate => (S)-2-Acetolactate. (S)-2-Acetolactate + CO2 <=> 2 Pyruvate (R00226, EC 2.2.1.6). Catalysed by acetolactate synthase I/II/III large subunit: JK151_11080, JK151_12860; acetolactate synthase I/III small subunit: ilvN (JK151_12855).
Itaconate <=> Itaconyl-CoA. ATP + Itaconate + CoA <=> ADP + Orthophosphate + Itaconyl-CoA (R02404, EC 6.2.1.5). Catalysed by succinyl-CoA synthetase alpha subunit: sucD (JK151_05640); succinyl-CoA synthetase beta subunit: sucC (JK151_05645).

Name of this pathway: C5-Branched dibasic acid metabolism - Ralstonia syzygii subsp. celebesensis
KEGG pathway rsg00660
Class: Metabolism > Carbohydrate metabolism
